A KEGG organism pathway
Organism: Hippoglossus hippoglossus (Atlantic halibut) (Eukaryotes > Animals > Fishes > other Teleostei)
The steps and any description are KEGG's general ones. This genome's genes are matched to them by orthology.

[Interactions and regulation (reference wiring, genes placed by orthology)]
egfra/117753648 [EGFR] activates grb2b.
sos2/117763559 [SOS] binds grb2b.
kras/zgc:55558 binds grb2b.
kras/zgc:55558 activates braf.
braf phosphorylates map2k1.
map2k1 phosphorylates mapk3/mapk1.
mapk3/mapk1 phosphorylates ets1.
mapk3/mapk1 inhibits etv6/etv7.

[Genes]
spire2 (117763825): spire [K02098]
spire1a (117770261): spire [K02098]
spire1b (117776867): spire [K02098]
piwil1 (117767519): aubergine [K02156]
piwil2 (117768313): aubergine [K02156]
fmn2b (117752379): formin-2 [K02184]
117775544: formin-2 [K02184]
117768146: Notch 1 [K02599]
notch1a (117771707): Notch 1 [K02599]
cpeb1b (117755686): cytoplasmic polyadenylation element-binding protein [K02602]
cpeb2 (117760144): cytoplasmic polyadenylation element-binding protein [K02602]
117769481: cytoplasmic polyadenylation element-binding protein [K02602]
cpeb4b (117773887): cytoplasmic polyadenylation element-binding protein [K02602]
cpeb3 (117775831): cytoplasmic polyadenylation element-binding protein [K02602]
ets1 (117773471): protein C-ets-1 isoform X1 [K02678]
sos2 (117756659): son of sevenless homolog 2 isoform X1 [K03099]
117763559: son of sevenless [K03099]
etv6 (117757482): transcription factor ETV6 isoform X1 [K03211]
etv7 (117764016): transcription factor ETV7 isoform X1 [K03211]
117753648: melanoma receptor tyrosine-protein kinase-like isoform X1 [K04361; EC 2.7.10.1]
egfra (117777712): epidermal growth factor receptor [K04361; EC 2.7.10.1]
grb2b (117766449): growth factor receptor-bound protein 2b isoform X1 [K04364]
braf (117757425): serine/threonine-protein kinase B-raf isoform X1 [K04365; EC 2.7.11.1]
map2k1 (117763104): dual specificity mitogen-activated protein kinase kinase 1 isoform X1 [K04368; EC 2.7.12.2]
mapk3 (117766747): mitogen-activated protein kinase 3 [K04371; EC 2.7.11.24]
mapk1 (117767997): mitogen-activated protein kinase 1 [K04371; EC 2.7.11.24]
kras (117762987): GTPase KRas isoform X1 [K07827]
zgc:55558 (117766775): GTPase HRas [K07827]
notch2 (117760024): Notch 2 [K20994]
notch3 (117766071): Notch 3 [K20995]

This pathway is Dorso-ventral axis formation - Hippoglossus hippoglossus (Atlantic halibut).
KEGG pathway hhip04320
Class: Organismal Systems > Development and regeneration
